Predicted complex AIFM1-AK2-CAMTA1-CHCHD4 and others
Organism: Homo sapiens
Complex Portal accession: CPX-24403

Components:
- NDUFS5 (NADH dehydrogenase [ubiquinone] iron-sulfur protein 5, UniProt O43920)
- AIFM1 (Apoptosis-inducing factor 1, mitochondrial, UniProt O95831)
- TXN (Thioredoxin, UniProt P10599)
- AK2 (Adenylate kinase 2, mitochondrial, UniProt P54819)
- GFER (FAD-linked sulfhydryl oxidase ALR, UniProt P55789)
- TOR1AIP1 (Torsin-1A-interacting protein 1, UniProt Q5JTV8)
- CHCHD4 (Mitochondrial intermembrane space import and assembly protein 40, UniProt Q8N4Q1)
- KLF6 (Krueppel-like factor 6, UniProt Q99612)
- CAMTA1 (Calmodulin-binding transcription activator 1, UniProt Q9Y6Y1)

hu.MAP: huMAP3_10602.1
Evidence: machine learning method evidence used in automatic assertion (ECO:0008004)